NAD(+) biosynthesis in Aspergillus tubingensis CBS 134.48

Class: Cofactor biosynthesis. Proteins placed by automatic annotation (unreviewed entries).

Sub-pathway: NAD(+) from nicotinamide D-ribonucleotide
Step 1 of 1: nicotinamide-nucleotide adenylyltransferase (EC 2.7.7.1). Genes: ASPTUDRAFT_193336 (A0A1L9MWN9)
  beta-nicotinamide D-ribonucleotide + ATP + H(+) = diphosphate + NAD(+) [RHEA:21360]

Sub-pathway: nicotinate D-ribonucleotide from nicotinate
Step 1 of 1: nicotinate phosphoribosyltransferase (EC 6.3.4.21). Genes: ASPTUDRAFT_385941 (A0A1L9NHF7)
  5-phospho-alpha-D-ribose 1-diphosphate + nicotinate + ATP + H2O = nicotinate beta-D-ribonucleotide + ADP + phosphate + diphosphate [RHEA:36163]

Sub-pathway: quinolinate from L-kynurenine
Step 1 of 3: kynurenine 3-monooxygenase (EC 1.14.13.9). Genes: BNA4 (ASPTUDRAFT_150817, A0A1L9MXY3), BNA4 (ASPTUDRAFT_45781, A0A1L9MZ94), BNA4 (ASPTUDRAFT_39643, A0A1L9NBM8)
  L-kynurenine + NADPH + O2 + H(+) = 3-hydroxy-L-kynurenine + NADP(+) + H2O [RHEA:20545]
Step 2 of 3: kynureninase (EC 3.7.1.3). Genes: BNA5 (ASPTUDRAFT_192899, A0A1L9MV93), BNA5 (ASPTUDRAFT_122024, A0A1L9N3N5)
  L-kynurenine + H2O = anthranilate + L-alanine + H(+) [RHEA:16813]
  3-hydroxy-L-kynurenine + H2O = 3-hydroxyanthranilate + L-alanine + H(+) [RHEA:25143]
Step 3 of 3: 3-hydroxyanthranilate 3,4-dioxygenase (EC 1.13.11.6). Genes: BNA1 (ASPTUDRAFT_56128, A0A1L9N4L6)
  3-hydroxyanthranilate + O2 = (2Z,4Z)-2-amino-3-carboxymuconate 6-semialdehyde [RHEA:17953]

Sub-pathway: nicotinate D-ribonucleotide from quinolinate
Step 1 of 1: nicotinate-nucleotide diphosphorylase (carboxylating) (EC 2.4.2.19). Genes: ASPTUDRAFT_57353 (A0A1L9N270)
  nicotinate beta-D-ribonucleotide + CO2 + diphosphate = quinolinate + 5-phospho-alpha-D-ribose 1-diphosphate + 2 H(+) [RHEA:12733]

Sub-pathway: deamido-NAD(+) from nicotinate D-ribonucleotide
Step 1 of 1: nicotinate-nucleotide adenylyltransferase (EC 2.7.7.18); nicotinamide-nucleotide adenylyltransferase (EC 2.7.7.1). Genes: ASPTUDRAFT_700760 (A0A1L9N1G7)
  nicotinate beta-D-ribonucleotide + ATP + H(+) = deamido-NAD(+) + diphosphate [RHEA:22860]
  beta-nicotinamide D-ribonucleotide + ATP + H(+) = diphosphate + NAD(+) [RHEA:21360]

Sub-pathway: NAD(+) from deamido-NAD(+) (L-Gln route)
Step 1 of 1: NAD(+) synthase (glutamine-hydrolyzing) (EC 6.3.5.1). Genes: ASPTUDRAFT_51152 (A0A1L9NG27)
  deamido-NAD(+) + L-glutamine + ATP + H2O = L-glutamate + AMP + diphosphate + NAD(+) + H(+) [RHEA:24384]
